phenylpropanoid biosynthesis

Organism: Zea mays CML228
Source: MaizeGDB_E2P2_CML228 E2P2 pathway table (computationally predicted pathway/genome database)

Identifier: PWY-361
Synonyms: monolignol biosynthesis; monolignols biosynthesis; lignin biosynthesis
Pathway class: Lignin Biosynthesis; Secondary Cell Wall
Linked pathways: NADPH -> (S)-malate + NADP+ => pyruvate + CO2 + NADPH; sinapaldehyde -> ferulate and sinapate biosynthesis; coniferaldehyde -> monolignol glucosides biosynthesis -> ferulate and sinapate biosynthesis; 4-coumarate -> phenylpropanoid biosynthesis, initial reactions
Evidence in the reference record: experimental
References: PMID 14503002, 11960740

Summary (from the reference record of this pathway):
Lignin is a three dimensional polymer of phenylpropanoid alcohols (monolignols). Lignin is always associated with cell wall cellulose and hemicellulose, and provides mechanical rigidity to plant-supporting and plant-conducting tissues. There are three monolignols, p-coumaryl alcohol, coniferyl alcohol, and sinapyl alcohol. The relative amounts of these monolignols found in lignin show plant specificity. Gymnosperm lignins contain mainly coniferyl alcohol, angiosperm lignins contain both coniferyl alcohol and sinapyl alcohol, whereas all three types of monolignols are found within lignins of grasses. The transport of monolignols to the cell wall and their lignification to lignin is poorly understood. These events possibly involve glucosylation. Lignification is possibly catalyzed by peroxidase. In the past decade, the lignin biosynthesis pathway has been redrawn several times based on new genetic and biochemical evidences. The pathway depicted here only illustrates the major routes to lignin monomers.

Reaction steps:
1. 4-coumarate + coenzyme A + ATP => (E)-4-coumaroyl-CoA + AMP + diphosphate (EC 6.2.1.12; 4-COUMARATE--COA-LIGASE-RXN)
   enzyme: 4-coumarate--CoA ligase, encoded by Zm00022ab002570, Zm00022ab004480, Zm00022ab041140, Zm00022ab180170, Zm00022ab190310, Zm00022ab236870, Zm00022ab394520, Zm00022ab409030
2. L-quinate + (E)-4-coumaroyl-CoA => trans-5-O-(4-coumaroyl)-D-quinate + coenzyme A (EC 2.3.1.133; RXN-2601)
   enzyme: shikimate O-hydroxycinnamoyltransferase, encoded by Zm00022ab039330, Zm00022ab078810, Zm00022ab078820, Zm00022ab098910, Zm00022ab125480, Zm00022ab125530, Zm00022ab125550, Zm00022ab126560, Zm00022ab126600, Zm00022ab188550, Zm00022ab250520, Zm00022ab261980, Zm00022ab273390, Zm00022ab380060, Zm00022ab447730
3. H+ + trans-5-O-(4-coumaroyl)-D-quinate + dioxygen + NADPH => chlorogenate + H2O + NADP+ (EC 1.14.13.36; 1.14.13.36-RXN)
   no enzyme is linked to this step in the database
4. chlorogenate + coenzyme A <=> (E)-caffeoyl-CoA + L-quinate (EC 2.3.1; RXN-2622)
   no enzyme is linked to this step in the database
5. shikimate + (E)-4-coumaroyl-CoA => 4-coumaroylshikimate + coenzyme A (EC 2.3.1.133; 2.3.1.133-RXN)
   enzyme: shikimate O-hydroxycinnamoyltransferase, encoded by Zm00022ab039330, Zm00022ab078810, Zm00022ab078820, Zm00022ab098910, Zm00022ab125480, Zm00022ab125530, Zm00022ab125550, Zm00022ab126560, Zm00022ab126600, Zm00022ab188550, Zm00022ab250520, Zm00022ab261980, Zm00022ab273390, Zm00022ab380060, Zm00022ab447730
   follows step 1
6. 4-coumaroylshikimate + NADPH + dioxygen + H+ => 5-O-caffeoylshikimate + NADP+ + H2O (EC 1.14.13.36; RXN-2581)
   no enzyme is linked to this step in the database
7. 5-O-caffeoylshikimate + coenzyme A => (E)-caffeoyl-CoA + shikimate (EC 2.3.1; RXN-2621)
   no enzyme is linked to this step in the database
8. S-adenosyl-L-methionine + (E)-caffeoyl-CoA => H+ + feruloyl-CoA + S-adenosyl-L-homocysteine (EC 2.1.1.104; CAFFEOYL-COA-O-METHYLTRANSFERASE-RXN)
   enzyme: caffeoyl-CoA O-methyltransferase, encoded by Zm00022ab102490, Zm00022ab202060, Zm00022ab202070, Zm00022ab267960, Zm00022ab276660, Zm00022ab381090, Zm00022ab422510
   follows step 4
9. H+ + feruloyl-CoA + NADPH => coniferaldehyde + NADP+ + coenzyme A (EC 1.2.1.44; RXN-1106)
   no enzyme is linked to this step in the database
10. H+ + coniferaldehyde + NADPH + dioxygen => 5-hydroxy-coniferaldehyde + NADP+ + H2O (EC 1.14.13; RXN-1142)
   no enzyme is linked to this step in the database
11. S-adenosyl-L-methionine + 5-hydroxy-coniferaldehyde => H+ + S-adenosyl-L-homocysteine + sinapaldehyde (EC 2.1.1.68; RXN-1143)
   enzyme: caffeate O-methyltransferase, encoded by Zm00022ab174260
12. sinapaldehyde + NADPH + H+ => sinapyl alcohol + NADP+ (EC 1.1.1.195; RXN-1125)
   no enzyme is linked to this step in the database
13. coniferaldehyde + NADPH + H+ => coniferyl alcohol + NADP+ (EC 1.1.1.195, 1.1.1.194; RXN-2602)
   no enzyme is linked to this step in the database
   follows step 9
14. (E)-4-coumaroyl-CoA + NADPH + H+ => 4-coumaraldehyde + NADP+ + coenzyme A (EC 1.2.1.44; RXN-1101)
   enzyme: cinnamoyl-CoA reductase, encoded by Zm00022ab024360, Zm00022ab041460, Zm00022ab063800, Zm00022ab102810, Zm00022ab116380, Zm00022ab150580, Zm00022ab160420, Zm00022ab181670, Zm00022ab186920, Zm00022ab194030, Zm00022ab214450, Zm00022ab214460, Zm00022ab237250, Zm00022ab280570, Zm00022ab312540, Zm00022ab322890, Zm00022ab322900, Zm00022ab339550, Zm00022ab339570, Zm00022ab350160, Zm00022ab365160, Zm00022ab393040, Zm00022ab393090, Zm00022ab393100, Zm00022ab393130, Zm00022ab419400
   follows step 1
15. 4-coumaraldehyde + NADPH + H+ => 4-coumaryl alcohol + NADP+ (EC 1.1.1.195; RXN-1102)
   enzyme: cinnamyl-alcohol dehydrogenase, encoded by Zm00022ab071390, Zm00022ab089610, Zm00022ab237970, Zm00022ab240190, Zm00022ab282540, Zm00022ab317720, Zm00022ab317730, Zm00022ab317760, Zm00022ab420270

Genes (66): Zm00022ab002570, Zm00022ab004480, Zm00022ab041140, Zm00022ab180170, Zm00022ab190310, Zm00022ab236870, Zm00022ab394520, Zm00022ab409030, Zm00022ab039330, Zm00022ab078810, Zm00022ab078820, Zm00022ab098910, Zm00022ab125480, Zm00022ab125530, Zm00022ab125550, Zm00022ab126560, Zm00022ab126600, Zm00022ab188550, Zm00022ab250520, Zm00022ab261980, Zm00022ab273390, Zm00022ab380060, Zm00022ab447730, Zm00022ab102490, Zm00022ab202060, Zm00022ab202070, Zm00022ab267960, Zm00022ab276660, Zm00022ab381090, Zm00022ab422510, Zm00022ab174260, Zm00022ab024360, Zm00022ab041460, Zm00022ab063800, Zm00022ab102810, Zm00022ab116380, Zm00022ab150580, Zm00022ab160420, Zm00022ab181670, Zm00022ab186920, Zm00022ab194030, Zm00022ab214450, Zm00022ab214460, Zm00022ab237250, Zm00022ab280570, Zm00022ab312540, Zm00022ab322890, Zm00022ab322900, Zm00022ab339550, Zm00022ab339570, Zm00022ab350160, Zm00022ab365160, Zm00022ab393040, Zm00022ab393090, Zm00022ab393100, Zm00022ab393130, Zm00022ab419400, Zm00022ab071390, Zm00022ab089610, Zm00022ab237970, Zm00022ab240190, Zm00022ab282540, Zm00022ab317720, Zm00022ab317730, Zm00022ab317760, Zm00022ab420270
